Glycine, serine, alanine, and threonine metabolism in Bartonella tribocorum CIP 105476
Subsystem of EMBL GEMs Bartonella tribocorum CIP 105476, a genome-scale metabolic model of Bartonella tribocorum CIP 105476. It holds 3 reactions and 2 genes.
The model file names no subsystems; reactions are grouped by the subsystem or pathway that their identifiers have in BiGG, VMH, KEGG or MetaCyc, so a group may be only a fragment of its pathway.

- L-Homoserine + Nicotinamide adenine dinucleotide <=> L-Aspartate 4-semialdehyde + H+ + Nicotinamide adenine dinucleotide - reduced in the cytosol. HSDx (EC 1.1.1.3), encoded by WP_012231920.1.
- L-Allo-threonine => Acetaldehyde + Glycine in the cytosol. L-allo-Threonine Aldolase (EC 4.1.2.5), encoded by WP_012231864.1.
- L-Threonine => Acetaldehyde + Glycine in the cytosol. Threonine aldolase (EC 4.1.2.5), encoded by WP_012231864.1.